Target: Ca12
Organism: Rattus norvegicus (translated from human by orthology)
Evidence: text mining, prediction, high-throughput screens or automatic expansion of pathway diagrams; not curated as such by hand
Identifier: F7FAJ9

Text-mined or predicted regulation:
- Esr1 induces transcription of Ca12 [ENCODE-proximal, ExTRI, HTRIdb, PAZAR, DoRothEA confidence D; PMID 18451179, 18414489]
- Nr1i3 (Nuclear receptor subfamily 1 group I member 3) induces transcription of Ca12 [ExTRI; PMID 19556340]
- Transcription factors without a cited paper, each regulates transcription of Ca12: A0A0G2K331, Epas1, Nr1h2, Pknox1, Tp63, Znf750 [ReMap, DoRothEA confidence D]; A0A8I5ZMQ8, Ets1, Fos, Foxa1, Gata2, Gata3, Hnf4a, Mitf, Prdm14, Tfap2c, Zfp263 [PAZAR, DoRothEA confidence D]; A6JIQ4, Batf, Ebf1, Ep300, Mef2a, Nfkb1, Pax5, Spi1 [ENCODE-distal]